Organism: Leptospira koniambonensis. Proteins placed by automatic annotation (unreviewed entries).

Sub-pathway: 1-deoxy-D-xylulose 5-phosphate from D-glyceraldehyde 3-phosphate and pyruvate
Step 1 of 1: 1-deoxy-D-xylulose-5-phosphate synthase (EC 2.2.1.7). Genes: dxs (EHQ52_15145, A0A4V3JN38)
  D-glyceraldehyde 3-phosphate + pyruvate + H(+) = 1-deoxy-D-xylulose 5-phosphate + CO2 [RHEA:12605]

Pathway: 1-deoxy-D-xylulose 5-phosphate biosynthesis (metabolic intermediate biosynthesis) in Leptospira koniambonensis.
